Organism: Cucumis sativus
Source: MapMan bin assignment (MapMan store resource 536)

Genes assigned to this bin (1):
- csav3_3g033460

MapMan bin: Protein translocation > chloroplast > inner envelope TIC translocation system > TIC-20 complex > component Tic56
Identifier: 23.1.3.1.4
Parent bin: Protein translocation > chloroplast > inner envelope TIC translocation system > TIC-20 complex
